EMBL GEMs Chryseobacterium polytrichastri DSM 26899: 4 hydroxyphenylacetate catabolism
Organism: Chryseobacterium polytrichastri DSM 26899
3 reactions and 1 gene.
The model file names no subsystems; reactions are grouped by the subsystem or pathway that their identifiers have in BiGG, VMH, KEGG or MetaCyc, so a group may be only a fragment of its pathway.

reaction | equation | compartment | EC | gene rule | PMID
5 carboxymethyl 2 hydroxymuconate delta isomerase | 5-Carboxymethyl-2-hydroxymuconate → 5-Carboxy-2-oxohept-3-enedioate | cytosol | 5.3.3.10 | - | -
5 carboxy 2 oxohept 3 enedioate decarboxylation | H+ + 5-Carboxy-2-oxohept-3-enedioate → CO2 + 2-Hydroxyhepta-2-4-dienedioate | cytosol | - | WP_073291714.1 | -
3 4 dihydroxyphenylacetate 2 3 dioxygenase | O2 + 3-4-Dihydroxyphenylacetate → H+ + 2-Hydroxy-5-carboxymethylmuconate-Semialdehyde | cytosol | 1.13.11.15 | - | -